Pentose phosphate pathway in Vibrio gazogenes DSM 21264 = NBRC 103151

Class: Carbohydrate degradation. Proteins placed by automatic annotation (unreviewed entries).

Sub-pathway: D-ribose 5-phosphate from D-ribulose 5-phosphate (non-oxidative stage)
Step 1 of 1: ribose-5-phosphate isomerase (EC 5.3.1.6). Genes: rpiA (SAMN02745781_02662, A0A1M5CRC9)
  aldehydo-D-ribose 5-phosphate = D-ribulose 5-phosphate [RHEA:14657]

Sub-pathway: D-glyceraldehyde 3-phosphate and beta-D-fructose 6-phosphate from D-ribose 5-phosphate and D-xylulose 5-phosphate (non-oxidative stage)
Step 2 of 3: transaldolase (EC 2.2.1.2). Genes: tal (SAMN02745781_02485, A0A1M5C8Z5)
  D-sedoheptulose 7-phosphate + D-glyceraldehyde 3-phosphate = D-erythrose 4-phosphate + beta-D-fructose 6-phosphate [RHEA:17053]

Sub-pathway: D-ribulose 5-phosphate from D-glucose 6-phosphate (oxidative stage)
Step 1 of 3: glucose-6-phosphate dehydrogenase (NADP(+)) (EC 1.1.1.49); glucose-6-phosphate dehydrogenase [NAD(P)(+)] (EC 1.1.1.363). Genes: zwf (SAMN02745781_00351, A0A1M4TMC4)
  D-glucose 6-phosphate + NADP(+) = 6-phospho-D-glucono-1,5-lactone + NADPH + H(+) [RHEA:15841]
Step 2 of 3: 6-phosphogluconolactonase (EC 3.1.1.31). Genes: pgl (SAMN02745781_00350, A0A1M4TMH9)
  6-phospho-D-glucono-1,5-lactone + H2O = 6-phospho-D-gluconate + H(+) [RHEA:12556]
Step 3 of 3: phosphogluconate dehydrogenase (NADP(+)-dependent, decarboxylating) (EC 1.1.1.44). Genes: SAMN02745781_00349 (A0A1M4TLX3)
  6-phospho-D-gluconate + NADP(+) = D-ribulose 5-phosphate + CO2 + NADPH [RHEA:10116]
